L-lysine biosynthesis via DAP pathway in Falsiruegeria mediterranea M17

Class: Amino-acid biosynthesis. Proteins placed by automatic annotation (unreviewed entries).

Sub-pathway: (S)-tetrahydrodipicolinate from L-aspartate
Step 1 of 4: aspartate kinase (EC 2.7.2.4). Genes: lysC (TRM7615_03784, A0A2R8CCU4)
  L-aspartate + ATP = 4-phospho-L-aspartate + ADP [RHEA:23776]
Step 2 of 4: aspartate-semialdehyde dehydrogenase (EC 1.2.1.11). Genes: asd2 (TRM7615_00252, A0A2R8C367)
  L-aspartate 4-semialdehyde + phosphate + NADP(+) = 4-phospho-L-aspartate + NADPH + H(+) [RHEA:24284]
Step 3 of 4: 4-hydroxy-tetrahydrodipicolinate synthase (EC 4.3.3.7). Genes: dapA_1 (TRM7615_03886, A0A2R8CD21)
  L-aspartate 4-semialdehyde + pyruvate = (2S,4S)-4-hydroxy-2,3,4,5-tetrahydrodipicolinate + H2O + H(+) [RHEA:34171]
Step 4 of 4: 4-hydroxy-tetrahydrodipicolinate reductase (EC 1.17.1.8). Genes: dapB (TRM7615_00086, A0A2R8C2G0)
  (S)-2,3,4,5-tetrahydrodipicolinate + NADP(+) + H2O = (2S,4S)-4-hydroxy-2,3,4,5-tetrahydrodipicolinate + NADPH + H(+) [RHEA:35331]
  (S)-2,3,4,5-tetrahydrodipicolinate + NAD(+) + H2O = (2S,4S)-4-hydroxy-2,3,4,5-tetrahydrodipicolinate + NADH + H(+) [RHEA:35323]

Sub-pathway: LL-2,6-diaminopimelate from (S)-tetrahydrodipicolinate (succinylase route)
Step 1 of 3: 2,3,4,5-tetrahydropyridine-2,6-dicarboxylate N-succinyltransferase (EC 2.3.1.117). Genes: dapD (TRM7615_00217, A0A2R8C2U2)
  (S)-2,3,4,5-tetrahydrodipicolinate + succinyl-CoA + H2O = (S)-2-succinylamino-6-oxoheptanedioate + CoA [RHEA:17325]
Step 3 of 3: succinyl-diaminopimelate desuccinylase (EC 3.5.1.18). Genes: dapE_2 (TRM7615_00210, A0A2R8C2V5)
  N-succinyl-(2S,6S)-2,6-diaminopimelate + H2O = (2S,6S)-2,6-diaminopimelate + succinate [RHEA:22608]

Sub-pathway: DL-2,6-diaminopimelate from LL-2,6-diaminopimelate
Step 1 of 1: diaminopimelate epimerase (EC 5.1.1.7). Genes: dapF (TRM7615_00402, A0A2R8C3B9)
  (2S,6S)-2,6-diaminopimelate = meso-2,6-diaminopimelate [RHEA:15393]

Sub-pathway: L-lysine from DL-2,6-diaminopimelate
Step 1 of 1: diaminopimelate decarboxylase (EC 4.1.1.20). Genes: lysA (TRM7615_01336, A0A2R8C660)
  meso-2,6-diaminopimelate + H(+) = L-lysine + CO2 [RHEA:15101]
